Carnitine metabolism in Trinickia terrae

Class: Amine and polyamine metabolism. Proteins placed by automatic annotation (unreviewed entries).

Member: carnitine 3-dehydrogenase (EC 1.1.1.108). Genes: FAZ69_16750 (A0A4U1I3W7)
  carnitine + NAD(+) = 3-dehydrocarnitine + NADH + H(+) [RHEA:19265]
